Protein lipoylation via endogenous pathway in Drosophila guanche

Class: Protein modification. Proteins placed by automatic annotation (unreviewed entries).

Sub-pathway: protein N(6)-(lipoyl)lysine from octanoyl-[acyl-carrier-protein]
Step 2 of 2: lipoyl synthase (EC 2.8.1.8). Genes: Las (DGUA_6G009725, A0A3B0KTW4)
  [[Fe-S] cluster scaffold protein carrying a second [4Fe-4S](2+) cluster] + N(6)-octanoyl-L-lysyl-[protein] + 2 oxidized [2Fe-2S]-[ferredoxin] + 2 S-adenosyl-L-methionine + 4 H(+) = [[Fe-S] cluster scaffold protein] + N(6)-[(R)-dihydrolipoyl]-L-lysyl-[protein] + 4 Fe(3+) + 2 hydrogen sulfide + 2 5'-deoxyadenosine + 2 L-methionine + 2 reduced [2Fe-2S]-[ferredoxin] [RHEA:16585]
